Organism: Nitrobacter hamburgensis X14, genome GCF_000013885.1 (Alphaproteobacteria); 7 of 16 orthologous groups of one pathway present.

- RpoA, DNA-directed RNA polymerase, alpha subunit/40 kD subunit (COG0202): NHAM_RS08030 (WP_041357842.1, 343 aa)
- RpoB, DNA-directed RNA polymerase, beta subunit/140 kD subunit (COG0085): NHAM_RS07845 (WP_011510042.1, 1380 aa)
- RpoC, DNA-directed RNA polymerase, beta' subunit/160 kD subunit (COG0086): NHAM_RS07850 (WP_011510043.1, 1399 aa)
- RpoD, DNA-directed RNA polymerase, sigma subunit (sigma70/sigma32) (COG0568): NHAM_RS14665 (WP_011511292.1, 299 aa), NHAM_RS14700 (WP_011511298.1, 717 aa)
- RpoE, DNA-directed RNA polymerase specialized sigma subunit, sigma24 family (COG1595): NHAM_RS01070 (WP_011508819.1, 230 aa), NHAM_RS13630 (WP_011511104.1, 189 aa), NHAM_RS13705 (WP_041358152.1, 188 aa), NHAM_RS18310 (WP_011511940.1, 252 aa), NHAM_RS18320 (WP_011511942.1, 181 aa), NHAM_RS18880 (WP_041359258.1, 203 aa), NHAM_RS22265 (WP_011505194.1, 185 aa), NHAM_RS22485 (WP_011505154.1, 184 aa), NHAM_RS23635 (WP_011505282.1, 211 aa)
- RpoN, DNA-directed RNA polymerase specialized sigma subunit, sigma54 homolog (COG1508): NHAM_RS00870 (WP_011508780.1, 546 aa)
- RpoZ, DNA-directed RNA polymerase, subunit K/omega (COG1758): NHAM_RS11495 (WP_011510725.1, 130 aa)
Not found in this genome: RpoE (COG3343), RpoEps (COG5503), RpoF (COG1460), FliA (COG1191), RPB5 (COG2012), RPB7 (COG1095), RPB9 (COG1594), RPB11 (COG1761), RPC10 (COG1996)

Pathway or system: RNA polymerase.
